# Cell cycle organisation > DNA replication > telomere replication > telomere integrity maintenance complex > component TEN1

Organism: Miscanthus sinensis
Source: MapMan bin assignment (PLAZA 5.0)

Genes assigned to this bin (2):
- Misin03G010000
- Misin03G000400

Identifier: 13.2.5.2.2
Parent bin: Cell cycle organisation > DNA replication > telomere replication > telomere integrity maintenance complex
